L-tryptophan biosynthesis in Pyrenophora teres f. teres 0-1

Class: Amino-acid biosynthesis. Proteins placed by automatic annotation (unreviewed entries).

Sub-pathway: L-tryptophan from chorismate
Step 4 of 5: indole-3-glycerol-phosphate synthase (EC 4.1.1.48); phosphoribosylanthranilate isomerase (EC 5.3.1.24); anthranilate synthase (EC 4.1.3.27). Genes: PTT_16796 (E3S309)
  1-(2-carboxyphenylamino)-1-deoxy-D-ribulose 5-phosphate + H(+) = (1S,2R)-1-C-(indol-3-yl)glycerol 3-phosphate + CO2 + H2O [RHEA:23476]
  N-(5-phospho-beta-D-ribosyl)anthranilate = 1-(2-carboxyphenylamino)-1-deoxy-D-ribulose 5-phosphate [RHEA:21540]
  chorismate + L-glutamine = anthranilate + pyruvate + L-glutamate + H(+) [RHEA:21732]
Step 5 of 5: tryptophan synthase (EC 4.2.1.20). Genes: PTT_15757 (E3S0W5)
  (1S,2R)-1-C-(indol-3-yl)glycerol 3-phosphate + L-serine = D-glyceraldehyde 3-phosphate + L-tryptophan + H2O [RHEA:10532]
